Hexose metabolism in Thalassococcus profundi

Class: Carbohydrate metabolism. Proteins placed by automatic annotation (unreviewed entries).

Member: aldose 1-epimerase (EC 5.1.3.3). Genes: DU478_03510 (A0A369TXR9)
  alpha-D-glucose = beta-D-glucose [RHEA:10264]
